13616 (GEMsforTrophicLevels): genome-scale metabolic model of Monodelphis domestica
The genome-scale metabolic model of Opossum

The model has 12757 reactions, 8338 metabolites and 3643 genes. Metabolites by compartment: cytosol 3314, extracellular 1665, mitochondria 944, endoplasmic reticulum 930, peroxisome 510, lysosome 457, Golgi apparatus 339, nucleus 177, inner mitochondria 2.

Subsystems (reactions, genes):
- Transport reactions: 4139, 623
- Exchange/demand reactions: 1648, 0
- Drug metabolism: 543, 48
- Fatty acid oxidation: 520, 67
- Peptide metabolism: 242, 0
- Bile acid biosynthesis: 224, 79
- Formation and hydrolysis of cholesterol esters: 179, 4
- Leukotriene metabolism: 170, 181
- Phenylalanine, tyrosine and tryptophan biosynthesis: 156, 173
- Isolated: 144, 917
- Xenobiotics metabolism: 142, 73
- Arachidonic acid metabolism: 136, 94
- Carnitine shuttle (endoplasmic reticular): 131, 9
- Sphingolipid metabolism: 129, 142
- Nucleotide metabolism: 122, 167
- Carnitine shuttle (mitochondrial): 112, 9
- Purine metabolism: 109, 149
- Glycerophospholipid metabolism: 104, 107
- Arginine and proline metabolism: 100, 62
- N-glycan metabolism: 95, 68
- Miscellaneous: 95, 83
- Inositol phosphate metabolism: 92, 101
- Pyrimidine metabolism: 78, 84
- Fatty acid biosynthesis: 76, 23
- Glycerolipid metabolism: 76, 64
- Tyrosine metabolism: 75, 40
- Omega-3 fatty acid metabolism: 75, 57
- Retinol metabolism: 70, 84
- Fatty acid activation (cytosolic): 67, 15
- Glycine, serine and threonine metabolism: 66, 55
- Estrogen metabolism: 66, 57
- Prostaglandin biosynthesis: 66, 46
- Folate metabolism: 65, 23
- Acyl-CoA hydrolysis: 64, 5
- Steroid metabolism: 62, 60
- Keratan sulfate degradation: 62, 12
- Omega-6 fatty acid metabolism: 59, 39
- Eicosanoid metabolism: 59, 45
- Beta oxidation of even-chain fatty acids (mitochondrial): 59, 13
- Keratan sulfate biosynthesis: 59, 22
- Carnitine shuttle (cytosolic): 57, 3
- Valine, leucine, and isoleucine metabolism: 55, 64
- Fatty acid activation (endoplasmic reticular): 55, 10
- Cholesterol metabolism: 54, 38
- Vitamin E metabolism: 51, 35
- Beta oxidation of even-chain fatty acids (peroxisomal): 50, 9
- Pool reactions: 49, 18
- Tricarboxylic acid cycle and glyoxylate/dicarboxylate metabolism: 46, 54
- Glycosphingolipid biosynthesis-lacto and neolacto series: 46, 29
- Chondroitin / heparan sulfate biosynthesis: 45, 41
- Chondroitin sulfate degradation: 44, 17
- Blood group biosynthesis: 44, 18
- Cysteine and methionine metabolism: 42, 52
- Glycolysis / Gluconeogenesis: 41, 82
- Alanine, aspartate and glutamate metabolism: 40, 39
- Lysine metabolism: 40, 54
- Starch and sucrose metabolism: 38, 27
- Beta oxidation of unsaturated fatty acids (n-9) (peroxisomal): 38, 9
- Beta oxidation of odd-chain fatty acids (mitochondrial): 38, 12
- Glycosphingolipid biosynthesis-ganglio series: 37, 25
- Nicotinate and nicotinamide metabolism: 37, 54
- Amino sugar and nucleotide sugar metabolism: 36, 32
- Protein degradation: 36, 19
- Linoleate metabolism: 35, 36
- Pyruvate metabolism: 34, 46
- Vitamin D metabolism: 34, 11
- Bile acid recycling: 33, 19
- Fatty acid biosynthesis (unsaturated): 32, 15
- Pentose phosphate pathway: 30, 30
- Fatty acid biosynthesis (even-chain): 30, 6
- Fatty acid biosynthesis (odd-chain): 29, 1
- Glycosylphosphatidylinositol (GPI)-anchor biosynthesis: 27, 29
- Heparan sulfate degradation: 27, 12
- Biopterin metabolism: 27, 12
- Cholesterol biosynthesis 1 (Bloch pathway): 25, 23
- Glycosphingolipid metabolism: 25, 77
- Fructose and mannose metabolism: 23, 42
- Protein assembly: 23, 11
- Propanoate metabolism: 22, 37
- Beta oxidation of poly-unsaturated fatty acids (mitochondrial): 22, 11
- Porphyrin metabolism: 22, 23
- Acylglycerides metabolism: 21, 37
- Beta oxidation of phytanic acid (peroxisomal): 21, 22
- Beta oxidation of unsaturated fatty acids (n-9) (mitochondrial): 21, 14
- Androgen metabolism: 21, 16
- Galactose metabolism: 20, 32
- Histidine metabolism: 20, 56
- Metabolism of other amino acids: 20, 31
- Aminoacyl-tRNA biosynthesis: 20, 22
- Fatty acid elongation (even-chain): 20, 15
- Tryptophan metabolism: 19, 23
- Beta oxidation of di-unsaturated fatty acids (n-6) (peroxisomal): 19, 11
- Beta oxidation of di-unsaturated fatty acids (n-6) (mitochondrial): 19, 16
- Pantothenate and CoA biosynthesis: 19, 13
- Serotonin and melatonin biosynthesis: 18, 52
- Artificial reactions: 18, 0
- Phosphatidylinositol phosphate metabolism: 18, 21
- Glutathione metabolism: 17, 28
- Beta-alanine metabolism: 17, 22
- Beta oxidation of unsaturated fatty acids (n-7) (mitochondrial): 17, 14
- Terpenoid backbone biosynthesis: 17, 14
- Ether lipid metabolism: 16, 46
- Ascorbate and aldarate metabolism: 16, 11
- Pentose and glucuronate interconversions: 15, 12
- O-glycan metabolism: 15, 28
- Cholesterol biosynthesis 3 (Kandustch-Russell pathway): 15, 9
- Biotin metabolism: 14, 4
- Beta oxidation of branched-chain fatty acids (mitochondrial): 13, 10
- Fatty acid elongation (odd-chain): 12, 15
- Fatty acid desaturation (even-chain): 12, 6
- Dietary fiber binding: 12, 0
- Glycosphingolipid biosynthesis-globo series: 11, 20
- Vitamin B6 metabolism: 11, 7
- Protein modification: 10, 197
- Oxidative phosphorylation: 10, 240
- ROS detoxification: 10, 4
- Ubiquinone synthesis: 10, 3
- Butanoate metabolism: 9, 17
- Sulfur metabolism: 9, 10
- Vitamin A metabolism: 9, 6
- C5-branched dibasic acid metabolism: 8, 3
- Lipoic acid metabolism: 8, 5
- Carnitine shuttle (peroxisomal): 8, 9
- Beta oxidation of unsaturated fatty acids (n-7) (peroxisomal): 8, 9
- Glucocorticoid biosynthesis: 7, 3
- Thiamine metabolism: 7, 7
- Riboflavin metabolism: 6, 13
- Phenylalanine metabolism: 6, 3
- Vitamin B12 metabolism: 4, 2
- Heme synthesis: 4, 3
- CoA synthesis: 3, 1
- Fatty acid desaturation (odd-chain): 2, 2
- Cholesterol biosynthesis 2: 2, 1
- Alkaloids biosynthesis: 2, 0
- Vitamin C metabolism: 2, 4
- Heme degradation: 2, 3
- Urea cycle: 2, 1
- Hippurate metabolism: 2, 0
- Reactions with no subsystem: 2, 0
- Beta oxidation of odd-chain fatty acids (peroxisomal): 1, 0
- Vitamin B2 metabolism: 1, 1
- CoA catabolism: 1, 0
- Triacylglycerol synthesis: 1, 0
- Streptomycin biosynthesis: 1, 0
- Caffeine metabolism: 1, 0
- Geraniol degradation: 1, 0

Biomass reaction biomass_components: alanine [cytosol] + arginine [cytosol] + asparagine [cytosol] + aspartate [cytosol] + cholesterol [cytosol] + cholesterol-ester pool [endoplasmic reticulum] + CL pool [cytosol] + cysteine [cytosol] + DNA [nucleus] + DNA-5-methylcytosine [nucleus] + glutamate [cytosol] + glutamine [cytosol] + glycine [cytosol] + histidine [cytosol] + isoleucine [cytosol] + leucine [cytosol] + lipid droplet [cytosol] + lysine [cytosol] + methionine [cytosol] + phenylalanine [cytosol] + phosphatidate-LD-TAG pool [cytosol] + PI pool [cytosol] + proline [cytosol] + RNA [cytosol] + serine [cytosol] + SM pool [cytosol] + threonine [cytosol] + tryptophan [cytosol] + tyrosine [cytosol] + valine [cytosol] + glycogen [cytosol] + cofactors and vitamins [cytosol] => biomass [cytosol]

Biomass reaction Generic Human Biomass Reaction: 0.505626 alanine [cytosol] + 0.35926 arginine [cytosol] + 0.279425 asparagine [cytosol] + 0.352607 aspartate [cytosol] + 20.7045 ATP [cytosol] + 0.020401 cholesterol [cytosol] + 0.011658 CL pool [cytosol] + 0.039036 CTP [cytosol] + 0.046571 cysteine [cytosol] + 0.013183 dATP [nucleus] + 0.009442 dCTP [nucleus] + 0.009898 dGTP [nucleus] + 0.013091 dTTP [nucleus] + 0.275194 glucose-6-phosphate [cytosol] + 0.385872 glutamate [cytosol] + 0.325996 glutamine [cytosol] + 0.538891 glycine [cytosol] + 0.036117 GTP [cytosol] + 20.6508 H2O [cytosol] + 0.126406 histidine [cytosol] + 0.286078 isoleucine [cytosol] + 0.545544 leucine [cytosol] + 0.592114 lysine [cytosol] + 0.153018 methionine [cytosol] + 0.154463 PC-LD pool [cytosol] + 0.055374 PE-LD pool [cytosol] + 0.259466 phenylalanine [cytosol] + 0.023315 PI pool [cytosol] + 0.412484 proline [cytosol] + 0.005829 PS-LD pool [cytosol] + 0.392525 serine [cytosol] + 0.017486 SM pool [cytosol] + 0.31269 threonine [cytosol] + 0.013306 tryptophan [cytosol] + 0.159671 tyrosine [cytosol] + 0.053446 UTP [cytosol] + 0.352607 valine [cytosol] + 0.002914 PG-CL pool [cytosol] => 20.6508 ADP [cytosol] + 20.6508 H+ [cytosol] + 20.6508 Pi [cytosol] + biomass [cytosol]